Pentose phosphate pathway - Vibrio europaeus
KEGG pathway veu00030
Organism: Vibrio europaeus (Prokaryotes > Bacteria > other Gammaproteobacteria > Vibrio)
Derived from the reference map by orthology, which does not show that the pathway is active here.
Class: Metabolism > Carbohydrate metabolism

The pentose phosphate pathway is a process of glucose turnover that produces NADPH as reducing equivalents and pentoses as essential parts of nucleotides. There are two different phases in the pathway. One is irreversible oxidative phase in which glucose-6P is converted to ribulose-5P by oxidative decarboxylation, and NADPH is generated. The other is reversible non-oxidative phase in which phosphorylated sugars are interconverted to generate xylulose-5P, ribulose-5P, and ribose-5P. Phosphoribosyl pyrophosphate (PRPP) formed from ribose-5P is an activated compound used in the biosynthesis of histidine and purine/pyrimidine nucleotides. This pathway map also shows the Entner-Doudoroff pathway where 6-P-gluconate is dehydrated and then cleaved into pyruvate and glyceraldehyde-3P.

Pentose phosphate pathway, non-oxidative phase, fructose-6P => ribose-5P (module M00007, complete in this genome):
1) D-Fructose 6-phosphate + D-Glyceraldehyde 3-phosphate <=> D-Erythrose 4-phosphate + D-Xylulose 5-phosphate (R01067, EC 2.2.1.1). Catalysed by transketolase: tkt (IXK98_00515), tkt (IXK98_04740), tkt (IXK98_10465).
2) D-Erythrose 4-phosphate + D-Fructose 6-phosphate <=> Sedoheptulose 7-phosphate + D-Glyceraldehyde 3-phosphate. Sedoheptulose 7-phosphate + D-Glyceraldehyde 3-phosphate <=> D-Erythrose 4-phosphate + D-Fructose 6-phosphate (R08575, EC 2.2.1.2). Catalysed by transaldolase: tal (IXK98_00510), tal (IXK98_04735).
3) Sedoheptulose 7-phosphate + D-Glyceraldehyde 3-phosphate <=> D-Ribose 5-phosphate + D-Xylulose 5-phosphate (R01641, EC 2.2.1.1). Catalysed by transketolase: tkt.
4) D-Xylulose 5-phosphate <=> D-Ribulose 5-phosphate. D-Ribulose 5-phosphate <=> D-Xylulose 5-phosphate (R01529, EC 5.1.3.1). Catalysed by ribulose-phosphate 3-epimerase: IXK98_04720, IXK98_22860.
5) D-Ribulose 5-phosphate <=> D-Ribose 5-phosphate. D-Ribose 5-phosphate <=> D-Ribulose 5-phosphate (R01056, EC 5.3.1.6). Catalysed by ribose 5-phosphate isomerase A: rpiA (IXK98_04745), rpiA (IXK98_21660); ribose 5-phosphate isomerase B: rpiB (IXK98_05160).

Pentose phosphate pathway (Pentose phosphate cycle) (module M00004, partly present):
1) beta-D-Glucose 6-phosphate => D-Glucono-1,5-lactone 6-phosphate. Reaction R02736 or R10907. No gene is listed for this step.
2) D-Glucono-1,5-lactone 6-phosphate => 6-Phospho-D-gluconate. D-Glucono-1,5-lactone 6-phosphate + H2O <=> 6-Phospho-D-gluconate (R02035, EC 3.1.1.31). Catalysed by 6-phosphogluconolactonase: pgl (IXK98_08175); 6-phosphogluconolactonase: IXK98_03545.
3) 6-Phospho-D-gluconate => D-Ribulose 5-phosphate. 6-Phospho-D-gluconate + NADP+ <=> D-Ribulose 5-phosphate + CO2 + NADPH + H+ (R01528, EC 1.1.1.44). Catalysed by 6-phosphogluconate dehydrogenase: gndA (IXK98_02045), gnd (IXK98_08170). Alternatively: 6-Phospho-D-gluconate + NAD+ <=> D-Ribulose 5-phosphate + CO2 + NADH + H+ (R10221, EC 1.1.1.343). Catalysed by 6-phosphogluconate dehydrogenase: gndA, gnd.
4) D-Ribulose 5-phosphate <=> D-Xylulose 5-phosphate. Reaction R01529 (IXK98_04720, IXK98_22860), as in step 4 of module M00007.
5) From the product of step 3: D-Ribulose 5-phosphate <=> D-Ribose 5-phosphate. Reaction R01056 (rpiA, rpiB), as in step 5 of module M00007.
6) D-Ribose 5-phosphate + D-Xylulose 5-phosphate <=> Sedoheptulose 7-phosphate + D-Glyceraldehyde 3-phosphate. Reaction R01641 (tkt), as in step 3 of module M00007.
7) Sedoheptulose 7-phosphate + D-Glyceraldehyde 3-phosphate <=> D-Erythrose 4-phosphate + D-Fructose 6-phosphate. Reaction R08575 (tal), as in step 2 of module M00007.
8) D-Erythrose 4-phosphate + D-Xylulose 5-phosphate <=> D-Fructose 6-phosphate + D-Glyceraldehyde 3-phosphate. Reaction R01067 (tkt), as in step 1 of module M00007.
9) D-Fructose 6-phosphate <=> alpha-D-Glucose 6-phosphate. alpha-D-Glucose 6-phosphate <=> D-Fructose 6-phosphate (R13199, EC 5.3.1.9). Catalysed by glucose-6-phosphate isomerase: pgi (IXK98_22370).
10) alpha-D-Glucose 6-phosphate <=> beta-D-Glucose 6-phosphate (R02739, EC 5.3.1.9). Catalysed by glucose-6-phosphate isomerase: pgi.

Formaldehyde assimilation, ribulose monophosphate pathway (module M00345, partly present):
1) D-Ribulose 5-phosphate + Formaldehyde <=> D-arabino-Hex-3-ulose 6-phosphate. Reaction R05338. No gene is listed for this step.
2) D-arabino-Hex-3-ulose 6-phosphate <=> D-Fructose 6-phosphate. Reaction R05339. No gene is listed for this step.
3) D-Fructose 6-phosphate => D-Fructose 1,6-bisphosphate. ATP + D-Fructose 6-phosphate <=> ADP + D-Fructose 1,6-bisphosphate (R00756, EC 2.7.1.11). Catalysed by 6-phosphofructokinase 1: pfkA (IXK98_22815).
4) D-Fructose 1,6-bisphosphate <=> D-Glyceraldehyde 3-phosphate. D-Fructose 1,6-bisphosphate <=> Glycerone phosphate + D-Glyceraldehyde 3-phosphate (R01068, EC 4.1.2.13). Catalysed by fructose-bisphosphate aldolase, class II: fbaA (IXK98_10485).

Further reactions:
2-Dehydro-3-deoxy-6-phospho-D-gluconate <=> D-Glyceraldehyde 3-phosphate + Pyruvate (R05605, EC 4.1.2.14). Catalysed by 2-dehydro-3-deoxyphosphogluconate aldolase / (4S)-4-hydroxy-2-oxoglutarate aldolase: IXK98_02685, IXK98_03555, IXK98_14705.
D-Ribose 5-phosphate <=> 5-Phospho-alpha-D-ribose 1-diphosphate. ATP + D-Ribose 5-phosphate <=> AMP + 5-Phospho-alpha-D-ribose 1-diphosphate (R01049, EC 2.7.6.1). Catalysed by ribose-phosphate pyrophosphokinase: IXK98_19905.
2-Dehydro-3-deoxy-D-gluconate => 2-Dehydro-3-deoxy-6-phospho-D-gluconate. ATP + 2-Dehydro-3-deoxy-D-gluconate <=> ADP + 2-Dehydro-3-deoxy-6-phospho-D-gluconate (R01541, EC 2.7.1.45). Catalysed by 2-dehydro-3-deoxygluconokinase: IXK98_02680, IXK98_03560, IXK98_14700.
D-Fructose 1,6-bisphosphate => D-Fructose 6-phosphate. D-Fructose 1,6-bisphosphate + H2O <=> D-Fructose 6-phosphate + Orthophosphate (R00762, EC 3.1.3.11). Catalysed by fructose-1,6-bisphosphatase II: glpX (IXK98_05155), glpX (IXK98_23080); fructose-1,6-bisphosphatase I: fbp (IXK98_22290).
alpha-D-Glucose 6-phosphate <=> beta-D-Fructose 6-phosphate (R02740, EC 5.3.1.9). Catalysed by glucose-6-phosphate isomerase: pgi.
D-Gluconic acid => 6-Phospho-D-gluconate. ATP + D-Gluconic acid <=> ADP + 6-Phospho-D-gluconate (R01737, EC 2.7.1.12). Catalysed by gluconokinase: IXK98_02050.
D-Ribose <=> D-Ribose 5-phosphate. ATP + D-Ribose <=> ADP + D-Ribose 5-phosphate (R01051, EC 2.7.1.15). Catalysed by ribokinase: rbsK (IXK98_01830).
alpha-D-Ribose 1-phosphate <=> D-Ribose 5-phosphate (R01057, EC 5.4.2.2, 5.4.2.7). Catalysed by phosphoglucomutase: pgm (IXK98_12565); phosphopentomutase: IXK98_20955.
2-Deoxy-D-ribose 1-phosphate <=> 2-Deoxy-D-ribose 5-phosphate (R02749, EC 5.4.2.7). Catalysed by phosphopentomutase: IXK98_20955.
2-Deoxy-D-ribose 5-phosphate <=> D-Glyceraldehyde 3-phosphate. 2-Deoxy-D-ribose 5-phosphate <=> D-Glyceraldehyde 3-phosphate + Acetaldehyde (R01066, EC 4.1.2.4). Catalysed by deoxyribose-phosphate aldolase: deoC (IXK98_20965).
Deoxyribose <=> 2-Deoxy-D-ribose 5-phosphate. 2-Deoxy-D-ribose 5-phosphate + ADP <=> Deoxyribose + ATP (R02750, EC 2.7.1.15). Catalysed by ribokinase: rbsK.

Compounds on the reference map, across all species:
Pyruvate; D-Glucose; D-Fructose 6-phosphate; D-Ribose 5-phosphate; D-Glyceraldehyde 3-phosphate; 5-Phospho-alpha-D-ribose 1-diphosphate; D-Ribose; 3-Phospho-D-glycerate; D-Glucono-1,5-lactone; D-Ribulose 5-phosphate; 2-Dehydro-3-deoxy-D-gluconate; beta-D-Glucose; D-Xylulose 5-phosphate; D-Gluconic acid; D-Glycerate; D-Erythrose 4-phosphate; 6-Phospho-D-gluconate; D-Fructose 1,6-bisphosphate; D-Glyceraldehyde; alpha-D-Ribose 1-phosphate; 2-Phospho-D-glycerate; alpha-D-Glucose 6-phosphate; 2-Deoxy-D-ribose 1-phosphate; 2-Deoxy-D-ribose 5-phosphate; D-Ribose 1,5-bisphosphate; beta-D-Glucose 6-phosphate; D-Ribulose 1,5-bisphosphate; 6-Phospho-2-dehydro-D-gluconate; D-Glucono-1,5-lactone 6-phosphate; Deoxyribose; Sedoheptulose; 2-Amino-2-deoxy-D-gluconate; 2-Dehydro-3-deoxy-6-phospho-D-gluconate; Sedoheptulose 7-phosphate; D-arabino-Hex-3-ulose 6-phosphate; 2-Keto-D-gluconic acid; D-Glucosaminate-6-phosphate

Modules complete in this genome:
Glucuronate degradation, glucuronate => pyruvate + glyceraldehyde-3P (M00061)
PRPP biosynthesis, ribose-5P => PRPP (M00005)
Pentose phosphate pathway, non-oxidative phase, fructose-6P => ribose-5P (M00007)

Related pathways:
Glycolysis / Gluconeogenesis; Pentose and glucuronate interconversions; Galactose metabolism; Purine metabolism; Pyrimidine metabolism; Histidine metabolism; Glyoxylate and dicarboxylate metabolism; Vitamin B6 metabolism
